One subsystem of EMBL GEMs Loktanella salsilacus DSM 16199, a genome-scale metabolic model of Loktanella salsilacus DSM 16199: 11 reactions and 10 genes.
The model file names no subsystems; reactions are grouped by the subsystem or pathway that their identifiers have in BiGG, VMH, KEGG or MetaCyc, so a group may be only a fragment of its pathway.

1. Murein D,D-carboxypeptidase (murein5p3p) (periplasm), EC 3.4.16.4
   H2O + Two linked disacharide pentapeptide and tripeptide murein units (uncrosslinked, middle of chain) -> D-Alanine + Two linked disacharide tetrapeptide and tripeptide murein units (uncrosslinked, middle of chain)  (periplasm)
   Genes: WP_090186790.1 or WP_090189381.1 or KBW81_RS02770 [WP_090190882_1]

2. Murein polymerizing transglycosylase
   2 Undecaprenyl-diphospho-N-acetylmuramoyl-(N-acetylglucosamine)-L-ala-D-glu-meso-2,6-diaminopimeloyl-D-ala-D-ala [cytosol] -> 2 H+ [cytosol] + 2 Undecaprenyl diphosphate [cytosol] + Two linked disacharide pentapeptide murein units (uncrosslinked, middle of chain) [periplasm]
   Genes: WP_090184044.1 or WP_090184444.1 or WP_090186972.1 or (WP_090186972.1 and murJ [WP_090189472_1])

3. Murein crosslinking transpeptidase 1A:(A2pm->D-ala) (periplasm)
   Two linked disacharide pentapeptide murein units (uncrosslinked, middle of chain) -> D-Alanine + Two disacharide linked murein units, pentapeptide crosslinked tetrapeptide (A2pm->D-ala) (middle of chain)  (periplasm)
   Genes: WP_090186972.1 or WP_090190743.1 or WP_090191375.1

4. Murein D,D-carboxypeptidase (murein5px4p) (periplasm), EC 3.4.16.4
   H2O + Two disacharide linked murein units, pentapeptide crosslinked tetrapeptide (A2pm->D-ala) (middle of chain) -> D-Alanine + Two disacharide linked murein units, tetrapeptide corsslinked tetrapeptide (A2pm->D-ala) (middle of chain)  (periplasm)
   Genes: WP_090186790.1 or WP_090189381.1 or KBW81_RS02770 [WP_090190882_1]

5. Murein crosslinking transpeptidase 1B:(A2pm->A2pm) (periplasm)
   Two linked disacharide pentapeptide murein units (uncrosslinked, middle of chain) -> D-Alanyl-D-alanine + Two disacharide linked murein units, pentapeptide corsslinked tripeptide (A2pm->A2pm) (middle of chain)  (periplasm)
   Genes: WP_090186972.1 or WP_090190743.1

6. Murein L,D-carboxypeptidase (murein5px3p) (periplasm), EC 3.4.17.13
   H2O + Two disacharide linked murein units, pentapeptide corsslinked tripeptide (A2pm->A2pm) (middle of chain) -> D-Alanyl-D-alanine + Two disacharide linked murein units, tripeptide crosslinked tripeptide (A2pm->A2pm) (middle of chain)  (periplasm)

7. Murein D,D-carboxypeptidase (murein5p5p) (periplasm), EC 3.4.16.4
   H2O + Two linked disacharide pentapeptide murein units (uncrosslinked, middle of chain) -> D-Alanine + Two linked disacharide pentapeptide and tetrapeptide murein units (uncrosslinked, middle of chain)  (periplasm)
   Genes: WP_090186790.1 or WP_090189381.1 or KBW81_RS02770 [WP_090190882_1]

8. Murein D,D-carboxypeptidase (murein5p4p) (periplasm), EC 3.4.16.4
   H2O + Two linked disacharide pentapeptide and tetrapeptide murein units (uncrosslinked, middle of chain) -> D-Alanine + Two linked disacharide tetrapeptide murein units (uncrosslinked, middle of chain)  (periplasm)
   Genes: WP_090186790.1 or WP_090189381.1 or KBW81_RS02770 [WP_090190882_1]

9. Murein polymerizing transglycosylase 2 (three linked units)
   Undecaprenyl-diphospho-N-acetylmuramoyl-(N-acetylglucosamine)-L-ala-D-glu-meso-2,6-diaminopimeloyl-D-ala-D-ala [cytosol] + Two linked disacharide pentapeptide murein units (uncrosslinked, middle of chain) [periplasm] -> H+ [cytosol] + Undecaprenyl diphosphate [cytosol] + Three linked disacharide pentapeptide murein units (uncrosslinked, middle of chain) [periplasm]
   Genes: WP_090186972.1 or mtgA [WP_090188844_1] or (WP_090186972.1 and murJ [WP_090189472_1])

10. Murein crosslinking transpeptidase 1A:(A2pm->D-ala) (periplasm)
   Three linked disacharide pentapeptide murein units (uncrosslinked, middle of chain) -> 2 D-Alanine + Three disacharide linked murein units (pentapeptide crosslinked tetrapeptide (A2pm->D-ala) tetrapeptide corsslinked tetrapeptide (A2pm->D-ala)) (middle of chain)  (periplasm)
   Genes: WP_090186972.1 or WP_090190743.1 or WP_090191375.1

11. Murein D,D-carboxypeptidase (murein5px4px4p) (periplasm), EC 3.4.16.4
   H2O + Three disacharide linked murein units (pentapeptide crosslinked tetrapeptide (A2pm->D-ala) tetrapeptide corsslinked tetrapeptide (A2pm->D-ala)) (middle of chain) -> D-Alanine + Three disacharide linked murein units (tetrapeptide crosslinked tetrapeptide (A2pm->D-ala) & tetrapeptide corsslinked tetrapeptide (A2pm->D-ala)) (middle of chain)  (periplasm)
   Genes: WP_090186790.1 or WP_090189381.1 or KBW81_RS02770 [WP_090190882_1]

Genes: WP_090186972.1, WP_090190743.1, WP_090191375.1, WP_090186790.1, WP_090189381.1, KBW81_RS02770, WP_090184044.1, WP_090184444.1, murJ, mtgA

Subsystem: Murein Biosynthesis